Pathway: Folate biosynthesis - Streptomyces bungoensis E-12
KEGG pathway sbun00790
Organism: Streptomyces bungoensis E-12
Derived from the reference map by orthology, which does not show that the pathway is active here.
Only part of this genome's gene assignments is listed here.
Class: Metabolism > Metabolism of cofactors and vitamins

[Reactions]
- 7,8-Dihydroneopterin => 6-(Hydroxymethyl)-7,8-dihydropterin. 7,8-Dihydroneopterin <=> Glycolaldehyde + 6-(Hydroxymethyl)-7,8-dihydropterin (R03504, EC 4.1.2.25). Catalysed by 7,8-dihydroneopterin aldolase/epimerase/oxygenase: folB (ACETH9_39770).
- 6-(Hydroxymethyl)-7,8-dihydropterin => 6-Hydroxymethyl-7,8-dihydropterin diphosphate. ATP + 6-(Hydroxymethyl)-7,8-dihydropterin <=> AMP + 6-Hydroxymethyl-7,8-dihydropterin diphosphate (R03503, EC 2.7.6.3). Catalysed by 2-amino-4-hydroxy-6-hydroxymethyldihydropteridine diphosphokinase: folK (ACETH9_39760).
- 6-(Hydroxymethyl)-7,8-dihydropterin => Dihydropteroate. 6-(Hydroxymethyl)-7,8-dihydropterin + 4-Aminobenzoate <=> Dihydropteroate + H2O (R03066, EC 2.5.1.15). Catalysed by dihydropteroate synthase: folP_1 (ACETH9_39790).
- 6-Hydroxymethyl-7,8-dihydropterin diphosphate => Dihydropteroate. 6-Hydroxymethyl-7,8-dihydropterin diphosphate + 4-Aminobenzoate <=> Diphosphate + Dihydropteroate (R03067, EC 2.5.1.15). Catalysed by dihydropteroate synthase: folP_1.
- GTP => (8S)-3',8-Cyclo-7,8-dihydroguanosine 5'-triphosphate. GTP + S-Adenosyl-L-methionine + Reduced acceptor <=> (8S)-3',8-Cyclo-7,8-dihydroguanosine 5'-triphosphate + 5'-Deoxyadenosine + L-Methionine + Acceptor (R09394, EC 4.1.99.22). Catalysed by GTP 3',8-cyclase: moaA (ACETH9_16160).
- 7,8-Dihydroneopterin => 7,8-Dihydroxanthopterin. 7,8-Dihydroneopterin + Oxygen <=> 7,8-Dihydroxanthopterin + Formate + Glycolaldehyde (R11037, EC 1.13.11.81). Catalysed by 7,8-dihydroneopterin aldolase/epimerase/oxygenase: folB.
- 7,8-Dihydroneopterin <=> 7,8-Dihydromonapterin (R11073, EC 5.1.99.8). Catalysed by 7,8-dihydroneopterin aldolase/epimerase/oxygenase: folB.
